# Lysine biosynthesis - Gracilibacillus salitolerans
KEGG pathway grc00300
Organism: Gracilibacillus salitolerans (Prokaryotes > Bacteria > Bacilli > Gracilibacillus)
The steps and any description are KEGG's general ones. This genome's genes are matched to them by orthology.
Class: Metabolism > Amino acid metabolism

Lysine biosynthesis, acetyl-DAP pathway, aspartate => lysine (module M00525, complete in this genome):
1. L-Aspartate => 4-Phospho-L-aspartate. ATP + L-Aspartate <=> ADP + 4-Phospho-L-aspartate (R00480, EC 2.7.2.4). Catalysed by aspartate kinase: GI584_12880, dapG (GI584_11335).
2. 4-Phospho-L-aspartate => L-Aspartate 4-semialdehyde. L-Aspartate 4-semialdehyde + Orthophosphate + NADP+ <=> 4-Phospho-L-aspartate + NADPH + H+ (R02291, EC 1.2.1.11). Catalysed by aspartate-semialdehyde dehydrogenase: asd (GI584_11330).
3. L-Aspartate 4-semialdehyde => (2S,4S)-4-Hydroxy-2,3,4,5-tetrahydrodipicolinate. L-Aspartate 4-semialdehyde + Pyruvate <=> (2S,4S)-4-Hydroxy-2,3,4,5-tetrahydrodipicolinate + H2O (R10147, EC 4.3.3.7). Catalysed by 4-hydroxy-tetrahydrodipicolinate synthase: GI584_05885, dapA (GI584_11920), dapA (GI584_05500), dapA (GI584_05525), dapA (GI584_11340).
4. (2S,4S)-4-Hydroxy-2,3,4,5-tetrahydrodipicolinate => 2,3,4,5-Tetrahydrodipicolinate. 2,3,4,5-Tetrahydrodipicolinate + NAD+ + H2O <=> (2S,4S)-4-Hydroxy-2,3,4,5-tetrahydrodipicolinate + NADH + H+ (R04198, EC 1.17.1.8). Catalysed by 4-hydroxy-tetrahydrodipicolinate reductase: GI584_12355. Alternatively: 2,3,4,5-Tetrahydrodipicolinate + NADP+ + H2O <=> (2S,4S)-4-Hydroxy-2,3,4,5-tetrahydrodipicolinate + NADPH + H+ (R04199, EC 1.17.1.8). Catalysed by 4-hydroxy-tetrahydrodipicolinate reductase: GI584_12355.
5. 2,3,4,5-Tetrahydrodipicolinate => N-Acetyl-L-2-amino-6-oxopimelate. 2,3,4,5-Tetrahydrodipicolinate + Acetyl-CoA + H2O <=> N-Acetyl-L-2-amino-6-oxopimelate + CoA (R04364, EC 2.3.1.89). Catalysed by tetrahydrodipicolinate N-acetyltransferase: dapD (GI584_10165).
6. N-Acetyl-L-2-amino-6-oxopimelate => N6-Acetyl-LL-2,6-diaminoheptanedioate. N6-Acetyl-LL-2,6-diaminoheptanedioate + 2-Oxoglutarate <=> N-Acetyl-L-2-amino-6-oxopimelate + L-Glutamate (R04467, EC 2.6.1.-). Catalysed by aminotransferase: GI584_10135.
7. N6-Acetyl-LL-2,6-diaminoheptanedioate <=> LL-2,6-Diaminoheptanedioate. N6-Acetyl-LL-2,6-diaminoheptanedioate + H2O <=> Acetate + LL-2,6-Diaminoheptanedioate (R02733, EC 3.5.1.47). Catalysed by N-acetyldiaminopimelate deacetylase: GI584_10170.
8. LL-2,6-Diaminoheptanedioate <=> meso-2,6-Diaminoheptanedioate (R02735, EC 5.1.1.7). Catalysed by diaminopimelate epimerase: GI584_09465.
9. meso-2,6-Diaminoheptanedioate => L-Lysine. meso-2,6-Diaminoheptanedioate <=> L-Lysine + CO2 (R00451, EC 4.1.1.20). Catalysed by diaminopimelate decarboxylase: lysA (GI584_12695).

Further reactions:
2-Oxoadipate <=> L-2-Aminoadipate. L-2-Aminoadipate + 2-Oxoglutarate <=> 2-Oxoadipate + L-Glutamate (R01939, EC 2.6.1.39). Catalysed by 2-aminoadipate transaminase: GI584_02800, GI584_22850.
N-Succinyl-2-L-amino-6-oxoheptanedioate <=> N-Succinyl-LL-2,6-diaminoheptanedioate. N-Succinyl-LL-2,6-diaminoheptanedioate + 2-Oxoglutarate <=> N-Succinyl-2-L-amino-6-oxoheptanedioate + L-Glutamate (R04475, EC 2.6.1.17). Catalysed by acetylornithine/N-succinyldiaminopimelate aminotransferase: GI584_22100.
meso-2,6-Diaminoheptanedioate => UDP-N-acetylmuramoyl-L-alanyl-gamma-D-glutamyl-meso-2,6-diaminopimelate. ATP + UDP-N-acetylmuramoyl-L-alanyl-D-glutamate + meso-2,6-Diaminoheptanedioate <=> ADP + Orthophosphate + UDP-N-acetylmuramoyl-L-alanyl-gamma-D-glutamyl-meso-2,6-diaminopimelate (R02788, EC 6.3.2.13). Catalysed by UDP-N-acetylmuramoyl-L-alanyl-D-glutamate--2,6-diaminopimelate ligase: GI584_10460.
UDP-N-acetylmuramoyl-L-alanyl-gamma-D-glutamyl-meso-2,6-diaminopimelate => UDP-N-acetylmuramoyl-L-alanyl-D-glutamyl-6-carboxy-L-lysyl-D-alanyl-D-alanine. ATP + UDP-N-acetylmuramoyl-L-alanyl-gamma-D-glutamyl-meso-2,6-diaminopimelate + D-Alanyl-D-alanine <=> ADP + Orthophosphate + UDP-N-acetylmuramoyl-L-alanyl-D-glutamyl-6-carboxy-L-lysyl-D-alanyl-D-alanine (R04617, EC 6.3.2.10). Catalysed by UDP-N-acetylmuramoyl-tripeptide--D-alanyl-D-alanine ligase: GI584_15800.
L-Homoserine <=> L-Aspartate 4-semialdehyde. L-Homoserine + NAD+ <=> L-Aspartate 4-semialdehyde + NADH + H+ (R01773, EC 1.1.1.3). Catalysed by homoserine dehydrogenase: GI584_02840, GI584_09440.
L-Homoserine <=> L-Aspartate 4-semialdehyde. L-Homoserine + NADP+ <=> L-Aspartate 4-semialdehyde + NADPH + H+ (R01775, EC 1.1.1.3). Catalysed by homoserine dehydrogenase: GI584_02840, GI584_09440.

Compounds on the reference map, across all species:
Acetyl-CoA; 2-Oxoglutarate; L-Lysine; L-Aspartate; L-Homoserine; 2-Oxoadipate; L-Aspartate 4-semialdehyde; N6-(L-1,3-Dicarboxypropyl)-L-lysine; LL-2,6-Diaminoheptanedioate; meso-2,6-Diaminoheptanedioate; L-2-Aminoadipate; (R)-2-Hydroxybutane-1,2,4-tricarboxylate; 4-Phospho-L-aspartate; L-2-Amino-6-oxoheptanedioate; 2,3,4,5-Tetrahydrodipicolinate; (Z)-But-1-ene-1,2,4-tricarboxylate; L-2-Aminoadipate 6-semialdehyde; N6-Acetyl-LL-2,6-diaminoheptanedioate; N-Succinyl-LL-2,6-diaminoheptanedioate; N-Succinyl-2-L-amino-6-oxoheptanedioate; UDP-N-acetylmuramoyl-L-alanyl-gamma-D-glutamyl-meso-2,6-diaminopimelate; UDP-N-acetylmuramoyl-L-alanyl-D-glutamyl-6-carboxy-L-lysyl-D-alanyl-D-alanine; alpha-Aminoadipoyl-S-acyl enzyme; N-Acetyl-L-2-amino-6-oxopimelate; L-2-Aminoadipate adenylate; Homoisocitrate; L-Pyrrolysine; LysW-gamma-L-alpha-aminoadipate; LysW-gamma-L-alpha-aminoadipyl 6-phosphate; LysW-gamma-L-alpha-aminoadipate 6-semialdehyde; LysW-gamma-L-lysine; (2S,4S)-4-Hydroxy-2,3,4,5-tetrahydrodipicolinate; (2R,3R)-3-Methylornithine; (2R,3R)-3-Methylornithinyl-N6-lysine; (2R,3R)-3-Methylglutamyl-5-semialdehyde-N6-lysine

Modules complete in this genome:
Lysine biosynthesis, acetyl-DAP pathway, aspartate => lysine (M00525)

Related pathways:
Glycolysis / Gluconeogenesis; Citrate cycle (TCA cycle); Alanine, aspartate and glutamate metabolism; Glycine, serine and threonine metabolism; Lysine degradation; Peptidoglycan biosynthesis; Pyruvate metabolism
